5-phospho-alpha-D-ribose 1-diphosphate biosynthesis in [Clostridium] leptum DSM 753

Class: Metabolic intermediate biosynthesis. Proteins placed by automatic annotation (unreviewed entries).

Sub-pathway: 5-phospho-alpha-D-ribose 1-diphosphate from D-ribose 5-phosphate (route I)
Step 1 of 1: ribose-phosphate diphosphokinase (EC 2.7.6.1). Genes: prs (CH238_10280, A7VP23)
  D-ribose 5-phosphate + ATP = 5-phospho-alpha-D-ribose 1-diphosphate + AMP + H(+) [RHEA:15609]

Not placed at a step:
Member: phosphopentomutase (EC 5.4.2.7). Genes: deoB (CH238_09440, A7VP95)
  2-deoxy-alpha-D-ribose 1-phosphate = 2-deoxy-D-ribose 5-phosphate [RHEA:27658]
  alpha-D-ribose 1-phosphate = D-ribose 5-phosphate [RHEA:18793]
